O-Antigen nucleotide sugar biosynthesis - Peribacillus muralis
KEGG pathway bmur00541
Organism: Peribacillus muralis (Prokaryotes > Bacteria > Bacilli > Peribacillus)
Genes are placed on KEGG's reference pathway by orthology. The organism may not use every step.
Class: Metabolism > Glycan biosynthesis and metabolism

## UDP-L-FucNAc biosynthesis, UDP-GlcNAc => UDP-L-FucNAc (module M00923, complete in this genome)
Step 1: UDP-N-acetyl-alpha-D-glucosamine => UDP-2-acetamido-2,6-dideoxy-beta-L-arabino-hexos-4-ulose. UDP-N-acetyl-alpha-D-glucosamine <=> UDP-2-acetamido-2,6-dideoxy-beta-L-arabino-hexos-4-ulose + H2O (R09697, EC 4.2.1.115). Catalysed by UDP-N-acetylglucosamine 4,6-dehydratase: ABE28_016010, ABE28_012595.
Step 2: UDP-2-acetamido-2,6-dideoxy-beta-L-arabino-hexos-4-ulose <=> UDP-2-acetamido-2,6-dideoxy-beta-L-lyxo-4-hexulose (R12553, EC 1.1.1.367). Catalysed by UDP-2-acetamido-2,6-beta-L-arabino-hexul-4-ose reductase: ABE28_016005.
Step 3: UDP-2-acetamido-2,6-dideoxy-beta-L-lyxo-4-hexulose => UDP-2-acetamido-2,6-dideoxy-beta-L-talose. UDP-2-acetamido-2,6-dideoxy-beta-L-lyxo-4-hexulose + NADPH + H+ <=> UDP-2-acetamido-2,6-dideoxy-beta-L-talose + NADP+ (R12552, EC 1.1.1.367). Catalysed by UDP-2-acetamido-2,6-beta-L-arabino-hexul-4-ose reductase: ABE28_016005.
Step 4: UDP-2-acetamido-2,6-dideoxy-beta-L-talose <=> UDP-N-acetyl-beta-L-fucosamine (R10676, EC 5.1.3.28). Catalysed by UDP-N-acetyl-L-fucosamine synthase: ABE28_016000.

## UDP-ManNAcA biosynthesis, UDP-GlcNAc => UDP-ManNAcA (module M01014, complete in this genome)
Step 1: UDP-N-acetyl-alpha-D-glucosamine <=> UDP-N-acetyl-D-mannosamine (R00420, EC 5.1.3.14). Catalysed by UDP-N-acetylglucosamine 2-epimerase (non-hydrolysing): ABE28_022875, ABE28_015855, ABE28_020680, ABE28_012600.
Step 2: UDP-N-acetyl-D-mannosamine => UDP-N-acetyl-D-mannosaminouronate. UDP-N-acetyl-D-mannosamine + 2 NAD+ + H2O <=> UDP-N-acetyl-D-mannosaminouronate + 2 NADH + 2 H+ (R03317, EC 1.1.1.336). Catalysed by UDP-N-acetyl-D-mannosaminuronic acid dehydrogenase: ABE28_015875, ABE28_020665.

## Further reactions
- UDP-N-acetyl-alpha-D-glucosamine => UDP-2-acetamido-4-dehydro-2,6-dideoxyglucose. UDP-N-acetyl-alpha-D-glucosamine <=> UDP-2-acetamido-4-dehydro-2,6-dideoxyglucose + H2O (R10266, EC 4.2.1.135). Catalysed by UDP-N-acetylglucosamine 4,6-dehydratase: ABE28_016040.
- UDP-glucose => UDP-glucuronate. UDP-glucose + H2O + 2 NAD+ <=> UDP-glucuronate + 2 NADH + 2 H+ (R00286, EC 1.1.1.22). Catalysed by UDPglucose 6-dehydrogenase: ABE28_016035.
- UDP-N-acetyl-2-amino-2-deoxy-D-glucuronate => UDP-2-acetamido-2-deoxy-alpha-D-ribo-hex-3-uluronate. UDP-N-acetyl-2-amino-2-deoxy-D-glucuronate + NAD+ <=> UDP-2-acetamido-2-deoxy-alpha-D-ribo-hex-3-uluronate + NADH + H+ (R10140, EC 1.1.1.335). Catalysed by UDP-N-acetyl-2-amino-2-deoxyglucuronate dehydrogenase: ABE28_003935.
- dTDP-4-dehydro-beta-L-rhamnose => dTDP-L-rhamnose. dTDP-L-rhamnose + NADP+ <=> dTDP-4-dehydro-beta-L-rhamnose + NADPH + H+ (R02777, EC 1.1.1.133). Catalysed by dTDP-4-dehydrorhamnose reductase: ABE28_012590.
- GDP-4-dehydro-6-deoxy-D-mannose => GDP-4-amino-4,6-dideoxy-alpha-D-mannose. GDP-4-amino-4,6-dideoxy-alpha-D-mannose + 2-Oxoglutarate <=> GDP-4-dehydro-6-deoxy-D-mannose + L-Glutamate (R10460, EC 2.6.1.102). Catalysed by perosamine synthetase: ABE28_016020.
- D-Glucose 1-phosphate <=> UDP-glucose. UTP + D-Glucose 1-phosphate <=> Diphosphate + UDP-glucose (R00289, EC 2.7.7.9). Catalysed by UTP--glucose-1-phosphate uridylyltransferase: ABE28_015880, ABE28_020210.
- N-Acetyl-alpha-D-glucosamine 1-phosphate => UDP-N-acetyl-alpha-D-glucosamine. UTP + N-Acetyl-alpha-D-glucosamine 1-phosphate <=> Diphosphate + UDP-N-acetyl-alpha-D-glucosamine (R00416, EC 2.7.7.23). Catalysed by bifunctional UDP-N-acetylglucosamine pyrophosphorylase / glucosamine-1-phosphate N-acetyltransferase: ABE28_000225.

## Other genes on the map
- ABE28_012585: UDP-glucose 4-epimerase [K01784; EC 5.1.3.2]
- ABE28_015910: UDP-glucose 4-epimerase [K01784; EC 5.1.3.2]
- ABE28_020200: UDP-glucose 4-epimerase GalE [K01784; EC 5.1.3.2]

## Modules complete in this genome
- UDP-L-FucNAc biosynthesis, UDP-GlcNAc => UDP-L-FucNAc (M00923)
- UDP-ManNAcA biosynthesis, UDP-GlcNAc => UDP-ManNAcA (M01014)
